Organism: Zea mays Ki11
Source: MaizeGDB_E2P2_Ki11 E2P2 pathway table (computationally predicted pathway/genome database)

Reaction steps:
1. S-methyl-5-thio-α-D-ribose 1-phosphate => 5-(methylsulfanyl)-ribulose 1-phosphate (EC 5.3.1.23)
   enzyme: S-methyl-5-thioribose-1-phosphate isomerase, encoded by Zm00030ab168550
2. 5-(methylsulfanyl)-ribulose 1-phosphate => 5-(methylsulfanyl)-2,3-dioxopentyl 1-phosphate + H2O (EC 4.2.1.109)
   enzyme: methylthioribulose 1-phosphate dehydratase, encoded by Zm00030ab127120, Zm00030ab169970
3. 5-(methylsulfanyl)-2,3-dioxopentyl 1-phosphate => H+ + 2-hydroxy-5-(methylsulfanyl)-3-oxopent-1-enyl 1-phosphate (EC 5.3.2.5)
   no enzyme is linked to this step in the database
4. 2-hydroxy-5-(methylsulfanyl)-3-oxopent-1-enyl 1-phosphate + H2O => 1,2-dihydroxy-5-(methylsulfanyl)pent-1-en-3-one + phosphate (EC 3.1.3.87)
   no enzyme is linked to this step in the database
5. 1,2-dihydroxy-5-(methylsulfanyl)pent-1-en-3-one + dioxygen => H+ + 4-(methylsulfanyl)-2-oxobutanoate + formate (EC 1.13.11.54)
   enzyme: acireductone dioxygenase (Fe(2+)-requiring), encoded by Zm00030ab005160, Zm00030ab037680, Zm00030ab047900, Zm00030ab129330, Zm00030ab132960, Zm00030ab135120, Zm00030ab236550, Zm00030ab303400, Zm00030ab387190, Zm00030ab424650
6. 2-oxoglutaramate + L-methionine <=> L-glutamine + 4-(methylsulfanyl)-2-oxobutanoate (EC 2.6.1)
   no enzyme is linked to this step in the database
7. 2-oxoglutaramate + H2O => 2-oxoglutarate + ammonium (EC 3.5.1.3, 3.5.1.111)
   enzyme: omega-amidase, encoded by Zm00030ab006190, Zm00030ab404710

Genes (15): Zm00030ab168550, Zm00030ab127120, Zm00030ab169970, Zm00030ab005160, Zm00030ab037680, Zm00030ab047900, Zm00030ab129330, Zm00030ab132960, Zm00030ab135120, Zm00030ab236550, Zm00030ab303400, Zm00030ab387190, Zm00030ab424650, Zm00030ab006190, Zm00030ab404710

Pathway name: S-methyl-5-thio-α-D-ribose 1-phosphate degradation I

Identifier: PWY-4361
Pathway class: S-methyl-5-thio-α-D-ribose 1-phosphate Degradation
Part of: L-methionine salvage cycle II (plants)
Linked pathways: S-methyl-5-thio-α-D-ribose 1-phosphate -> S-methyl-5'-thioadenosine degradation II; L-methionine -> S-adenosyl-L-methionine biosynthesis

Summary (from the reference record of this pathway):
General Background Polyamines, organic molecules with multiple amino groups, are critical for proper regulation of the cell cycle, and are synthesized in large amounts in rapidly growing cells. During polyamine synthesis L-methionine is consumed through the utilization of S-adenosyl-L-methionine (SAM), in a reaction that releases S-methyl-5'-thioadenosine (MTA) (see the pathway spermidine biosynthesis I for an example). MTA is a strong inhibitor of polyamine biosynthesis and transmethylation reactions, and its concentration is tightly regulated. This control is achieved through the methionine salvage I (bacteria and plants) pathway, where MTA is recycled through a series of reactions that convert its 5-methylthio-D-ribose moiety to L-methionine. About This Pathway The methionine salvage pathway is found in a wide variety of organisms, including bacteria, protozoa, plants and mammals. It has been partially characterized for a number of organisms, including rat [PMID 7852397, 7068632, 7007366], plants, yeast [PMID 3906034], bacteria and protozal parasites [PMID 8585735, 11443076]. The best characterized pathway is from the Gram-negative bacterium Klebsiella pneumoniae [PMID 8694776, 11371200, 9880484, 7852397, 8227039]. However, the initial steps of the methionine salvage pathway, between S-methyl-5'-thioadenosine (MTA) and 5-methylthioribulose-1-phosphate (MTRP), are different between microorganisms (such as the bacteria Klebsiella pneumoniae [PMID 8694776] and Bacillus subtilis [PMID 12022921]), protozoa (such as Giardia intestinalis and Plasmodium falciparum [PMID 2854458]) and mammalian cells. This pathway shows the methionine salvage pathway utilized by most bacteria. In all cases, MTRP is subsequently recycled to L-methionine by the same route. This metabolic differences in the first step of the pathway are being exploited for developing new drugs targeted against pathogenic microorganisms that utilize the MTA nucleosidase-MTR kinase pathway [PMID 2854458, 2153115, 1929327]. MTRP is coverted to 5-(methylthio)-2,3-dioxopentyl phosphate by the extraction of a water molecule, and the later is converted to 1,2-dihydroxy-5-(methylthio)pent-1-en-3-one by the enzyme 2,3-diketo-5-methylthiopentyl-1-phosphate enolase, which at least in some strains, such as Bacillus subtilis, is a member of the RubisCO protein family [PMID 17352497]. 1,2-dihydroxy-5-(methylthio)pent-1-en-3-one can be oxidized to 2-oxo-4-methylthiobutanoate (KMTB) non-enzymatically in the presence of air [PMID 7852397]. However, in the cell this reaction is catalyzed by the enzyme acireductone dioxygenase [Ni(II)-requiring] [PMID 11371200, 9880484]. It is yet unknown whether the non-enzymatic reaction occurs in vivo [PMID 7852397]. 1,2-dihydroxy-5-(methylthio)pent-1-en-3-one can also be oxidized to formate and 3-S-methylmercaptopropionate, which is a shunt of the methionine salvage pathway (see methylthiopropionate biosynthesis) [PMID 11371200, 9880484, 7852397]. Interestingly, the two reactions are catalyzed by enzymes that share a common polypeptide sequence and differ only in the metal ion present. The Fe-ARD enzyme catalyzes the conversion to 2-oxo-4-methylthiobutanoate, while the Ni-ARD enzyme produces 3-S-methylmercaptopropionate [PMID 12022880]. The purpose of this off-pathway reaction is yet unknown; it may, however, provide a mechanism for regulating L-methionine levels in vivo [PMID 11371200]. This Pathway in Plants: In plants, this methionine recycling pathway is known as the MTA or Yang Cycle. While studying the production of ethylene in apple fruit tissue, Baur and Yang noted that, although methionine was in quantities sufficient for the production of ethylene only for a few hours, ethylene was being produced for months. Since no volatile sulfur was detected, it was postulated that it was recycled to replenish the methionine pool. It was later shown that the methylthio group of MTA was recycled to methionine via 5'-methylthioribose (MTR) and 5'-methylthioribose-1-phosphate (MTR-1-P). It was initially thought that this methylthio group was transferred to a four carbon acceptor molecule such as homoserine to regenerate methionine. Later studies however showed that in plants, like in yeast cells, rat liver and bacterial extracts, the ribose moiety of MTA was also incorporated into the 2-aminobutyrate moiety of methionine. In animals, MTA is also recycled to methionine but not through the production of MTR. Instead, MTA is phosphorolytically cleaved by MTA phosphorylase (EC 2.4.2.28) to yield MTR-1-P. Although the participation of α-keto-γ-methylthiobutyric acid (KMB) as an intermediate in the Yang Cycle has been demonstrated in avocado extracts, little is known of the exact nature of the intermediates involved in the rest of the cycle. Key Notes on the plant Enzymes: Few enzymes have been characterized in plants for this pathway, and even fewer have been characterized with nucleic and/or protein sequences. The section of the pathway from SAM to MTR is fairly well characterized with enzymes purified from several species: methionine-adenosyltransferases (SAM), ACC synthases, MTA nucleosidases and MTR kinases. The latter part of the pathway, leading to the formation of KMB, has proven elusive. The conversion of KMB to methionine appears to occur rapidly as KMB does not seem to accumulate in plants. Recently, an enzyme from rice catalyzing the Fe2+-acireductone dioxygenase step (EC 1.13.11.54) has been isolated. This enzyme appears to have a preference for Fe2+ rather than Ni2+ suggesting the enzyme might be involved mostly in the methionine salvage I (bacteria and plants) rather than the shunt pathway producing the cytotoxic compound 3-S-methylthiopropionate (methylthiopropionate biosynthesis) [PMID 16297065]. Review: [PMID 19946895]
